A KEGG organism pathway
Organism: Pukyongia salina (Prokaryotes > Bacteria > Bacteroidota > Pukyongia)
Genes are placed on KEGG's reference pathway by orthology. The organism may not use every step.

Reaction sequence 1
1. D-Glucose 1-phosphate => dTDP-glucose. dTTP + D-Glucose 1-phosphate <=> Diphosphate + dTDP-glucose (R02328, EC 2.7.7.24). Catalysed by glucose-1-phosphate thymidylyltransferase: rfbA (C5O00_05310), C5O00_05490, C5O00_05875.
2. dTDP-glucose => dTDP-4-oxo-6-deoxy-D-glucose. dTDP-glucose <=> dTDP-4-oxo-6-deoxy-D-glucose + H2O (R06513, EC 4.2.1.46). Catalysed by dTDP-glucose 4,6-dehydratase: rfbB (C5O00_05305), C5O00_05375.
3. dTDP-4-oxo-6-deoxy-D-glucose <=> dTDP-4-dehydro-beta-L-rhamnose (R06514, EC 5.1.3.13). Catalysed by dTDP-4-dehydrorhamnose 3,5-epimerase: rfbC (C5O00_05315).
4. dTDP-4-dehydro-beta-L-rhamnose => dTDP-L-rhamnose. dTDP-L-rhamnose + NADP+ <=> dTDP-4-dehydro-beta-L-rhamnose + NADPH + H+ (R02777, EC 1.1.1.133). Catalysed by dTDP-4-dehydrorhamnose reductase: rfbD (C5O00_05320).

Compounds on the reference map, across all species
D-Glucose 1-phosphate; dTDP-4-dehydro-beta-L-rhamnose; dTDP-glucose; dTDP-6-deoxy-beta-L-talose; dTDP-L-rhamnose; dTDP-4-amino-4,6-dideoxy-D-glucose; dTDP-D-glucuronate; dTDP-3,4-dioxo-2,6-dideoxy-D-glucose; dTDP-D-fucose; dTDP-4-dimethylamino-4,6-dideoxy-5-C-methyl-D-allose; dTDP-4-oxo-5-C-methyl-L-rhamnose; dTDP-4-amino-4,6-dideoxy-5-C-methyl-D-allose; dTDP-4-oxo-6-deoxy-D-glucose; dTDP-3-oxo-6-deoxy-D-glucose; dTDP-3-oxo-4,6-dideoxy-D-glucose; dTDP-3-amino-3,4,6-trideoxy-D-glucose; dTDP-D-desosamine; dTDP-6-deoxy-D-allose; dTDP-3-methyl-4-oxo-2,6-dideoxy-L-allose; dTDP-L-mycarose; Maltol; dTDP-L-megosamine; dTDP-L-olivose; dTDP-L-oleandrose; dTDP-4-oxo-2,6-dideoxy-D-glucose; dTDP-3-amino-3,6-dideoxy-D-glucose; dTDP-4-oxo-6-deoxy-D-allose; dTDP-4-oxo-2,6-dideoxy-L-mannose; dTDP-4-oxo-2,6-dideoxy-D-allose; dTDP-D-mycaminose; dTDP-3-amino-2,3,6-trideoxy-4-keto-D-glucose; dTDP-5-dimethyl-L-lyxose; dTDP-3-oxo-2,6-dideoxy-D-glucose; dTDP-2,6-dideoxy-D-kanosamine; dTDP-D-angolosamine; dTDP-4-oxo-2,3,6-trideoxy-D-glucose; dTDP-4-amino-2,3,4,6-tetradeoxy-D-glucose; dTDP-D-forosamine; dTDP-3-methyl-4-oxo-2,6-dideoxy-D-glucose; dTDP-3-amino-3,6-dideoxy-alpha-D-galactopyranose; dTDP-3-dimethylamino-3,6-dideoxy-alpha-D-galactopyranose; dTDP-3-dehydro-6-deoxy-alpha-D-galactopyranose; dTDP-3-acetamido-3,6-dideoxy-alpha-D-galactopyranose; dTDP-alpha-D-fucofuranose; dTDP-3-O-methyl-4-oxo-2,6-dideoxy-L-mannose; dTDP-3-N,N-dimethylamino-2,3,6-trideoxy-4-keto-D-glucose; dTDP-3-N,N-dimethylamino-4-oxo-2,3,6-trideoxy-L-allose; dTDP-4-hydroxyamino-4,6-dideoxy-alpha-D-glucose; dTDP-4-deoxy-4-thio-alpha-D-digitoxose; dTDP-3-O-methyl-beta-L-rhamnose; dTDP-4-oxo-alpha-D-xylose; dTDP-4-oxo-2-deoxy-alpha-D-pentos-2-ene; dTDP-4-oxo-2-deoxy-beta-L-xylose; dTDP-4-amino-2,4-dideoxy-beta-L-xylose; dTDP-4-methylamino-2,4-dideoxy-beta-L-xylose; dTDP-4-ethylamino-3-O-methyl-2,4-dideoxy-L-threo-pentopyranose; dTDP-3-methyl-4-oxo-alpha-D-ribopyranose; dTDP-madurosamine

This pathway is Polyketide sugar unit biosynthesis - Pukyongia salina.
KEGG pathway aue00523
Class: Metabolism > Metabolism of terpenoids and polyketides

Modules complete in this genome
* dTDP-L-Rha biosynthesis, Glc-1P => dTDP-L-Rha (M00793)

Related pathways
* Novobiocin biosynthesis; Amino sugar and nucleotide sugar metabolism; Streptomycin biosynthesis
